One subsystem of Gut microbiome atlas model msp_1647, a genome-scale metabolic model of unclassified Erysipelatoclostridium (metagenomic species pangenome msp_1647): 18 reactions.
The model file names no subsystems; reactions are grouped by the subsystem or pathway that their identifiers have in BiGG, VMH, KEGG or MetaCyc, so a group may be only a fragment of its pathway.

1. S-Adenosyl-L-homocysteine homocysteinylribohydrolase, EC 3.2.2.9
   H2O + S-Adenosyl-homocysteine ⇌ Adenine + S-Ribosylhomocysteine  (cytosol)

2. L-Cysteine L-homocysteine-lyase (deaminating), EC 4.1.99.1, 4.4.1.1, 4.4.1.8
   H2O + L-Cysteine → NH3 + Pyruvate + H2S  (cytosol)

3. L-Cystine Lysteine-lyase (deaminating), EC 4.4.1.1, 4.4.1.8
   H2O + L-Cystine ⇌ NH3 + Pyruvate + Thiocysteine  (cytosol)

4. 3-sulfolactate bisulfite-lyase, EC 4.4.1.24
   3-Sulfolactate ⇌ Pyruvate + Sulfite  (cytosol)

5. O-Acetyl-L-homoserine acetate-lyase (adding methanethiol), EC 2.5.1.49, 4.2.99.8, 4.2.99.10
   H2S + O-Acetyl-L-homoserine → Acetate + H+ + Homocysteine  (cytosol)

6. 5-Methyltetrahydrofolate:L-homocysteine S-methyltransferase, EC 2.1.1.13, 2.1.1.14
   5-Methyltetrahydrofolate + Homocysteine → L-Methionine + Tetrahydrofolate  (cytosol)

7. ATP:L-methione S-adenosyltransferase, EC 2.5.1.6
   H2O + ATP + L-Methionine ⇌ Phosphate + PPi + S-Adenosyl-L-methionine  (cytosol)

8. 2-keto-4-methylthiobutyrate transamination, EC 2.6.1.5, 2.6.1.57
   L-Glutamate + 4-methylthio 2-oxobutyrate ⇌ 2-Oxoglutarate + L-Methionine  (cytosol)

9. L-Cysteine:2-oxoglutarate aminotransferase, EC 2.6.1.3, 2.6.1.1
   2-Oxoglutarate + L-Cysteine ⇌ L-Glutamate + Mercaptopyruvate  (cytosol)

10. L-Cysteate:2-oxoglutarate aminotransferase, EC 2.6.1.1
   2-Oxoglutarate + L-Cysteate ⇌ L-Glutamate + 3-Sulfopyruvate  (cytosol)

11. 3-Sulfino-L-alanine:2-oxoglutarate aminotransferase, EC 2.6.1.1
   L-Glutamate + 3-Sulfinopyruvate → 2-Oxoglutarate + 3-Sulfinoalanine  (cytosol)

12. (R)-2-hydroxyacid:NAD+ oxidoreductase, EC 1.1.1.272
   NADH + H+ + 3-Sulfopyruvate → NAD + (2R)-3-Sulfolactate  (cytosol)

13. 3-Mercaptolactate:NAD+ oxidoreductase, EC 1.1.1.27
   NADH + H+ + Mercaptopyruvate → NAD + 3-Mercaptolactate  (cytosol)

14. 5-Methyltetrahydropteroyltri-L-glutamate:L-homocysteine, EC 2.1.1.14
   5-Methyltetrahydropteroyltri-L-glutamate + Homocysteine → L-Methionine + Tetrahydropteroyltri-L-glutamate  (cytosol)

15. L-Cysteine:oxygen oxidoreductase, EC 1.13.11.20
   O2 + L-Cysteine → H+ + 3-Sulfinoalanine  (cytosol)

16. Acetyl-CoA:L-homoserine O-acetyltransferase, EC 2.3.1.31
   Acetyl-CoA + L-Homoserine → CoA + O-Acetyl-L-homoserine  (cytosol)

17. O-Acetyl-L-homoserine acetate-lyase (adding methanethiol), EC 2.5.1.49
   H2S2O3 + O-Acetyl-L-homoserine + trdrd → Acetate + Sulfite + Homocysteine + trdox  (cytosol)

18. Succinyl-CoA:L-homoserine O-succinyltransferase, EC 2.3.1.46
   Succinyl-CoA + L-Homoserine → CoA + O-Succinyl-L-homoserine  (cytosol)

Subsystem: Cysteine and methionine metabolism